# Novobiocin biosynthesis - Desulfovibrio fairfieldensis
KEGG pathway dfi00401
Organism: Desulfovibrio fairfieldensis (Prokaryotes > Bacteria > Thermodesulfobacteriota > Desulfovibrio)
Projected from a reference pathway through KEGG orthologs, so not all of it need apply to this organism.
Class: Metabolism > Biosynthesis of other secondary metabolites

[Reactions]
  L-Tyrosine <=> 3-(4-Hydroxyphenyl)pyruvate. L-Tyrosine + 2-Oxoglutarate <=> 3-(4-Hydroxyphenyl)pyruvate + L-Glutamate (R00734, EC 2.6.1.1, 2.6.1.9). Catalysed by aspartate aminotransferase: AXF13_13335; histidinol-phosphate aminotransferase: AXF13_10700; aspartate aminotransferase: AXF13_12630.
  Prephenate => 3-(4-Hydroxyphenyl)pyruvate. Prephenate + NAD+ <=> 3-(4-Hydroxyphenyl)pyruvate + CO2 + NADH + H+ (R01728, EC 1.3.1.12). Catalysed by prephenate dehydrogenase: AXF13_12020.
